MapMan bin: Cell cycle organisation > DNA replication > elongation > DNA-tracking platform > PCNA sliding clamp loader complex > component RFC5
Species: Oropetium thomaeum
Database: MapMan bin assignment (PLAZA 5.0)
Identifier: 13.2.3.4.2.5
Parent bin: Cell cycle organisation > DNA replication > elongation > DNA-tracking platform > PCNA sliding clamp loader complex

Genes assigned to this bin (1):
- Ot_Chr1_g04380
